L-histidine biosynthesis in Cohnella faecalis

Class: Amino-acid biosynthesis. Proteins placed by automatic annotation (unreviewed entries).

Sub-pathway: L-histidine from 5-phospho-alpha-D-ribose 1-diphosphate
Step 1 of 9: ATP phosphoribosyltransferase (EC 2.4.2.17). Genes: hisG (D3H35_21480, A0A398CCX1)
  1-(5-phospho-beta-D-ribosyl)-ATP + diphosphate = 5-phospho-alpha-D-ribose 1-diphosphate + ATP [RHEA:18473]
Step 3 of 9: phosphoribosyl-AMP cyclohydrolase (EC 3.5.4.19); phosphoribosyl-ATP diphosphatase (EC 3.6.1.31). Genes: hisI (D3H35_21450, A0A398CEG8)
  1-(5-phospho-beta-D-ribosyl)-5'-AMP + H2O = 1-(5-phospho-beta-D-ribosyl)-5-[(5-phospho-beta-D-ribosylamino)methylideneamino]imidazole-4-carboxamide [RHEA:20049]
  1-(5-phospho-beta-D-ribosyl)-ATP + H2O = 1-(5-phospho-beta-D-ribosyl)-5'-AMP + diphosphate + H(+) [RHEA:22828]
Step 4 of 9: 1-(5-phosphoribosyl)-5-[(5-phosphoribosylamino)methylideneamino]imidazole-4-carboxamide isomerase (EC 5.3.1.16). Genes: hisA (D3H35_21460, A0A398CGE4)
  1-(5-phospho-beta-D-ribosyl)-5-[(5-phospho-beta-D-ribosylamino)methylideneamino]imidazole-4-carboxamide = 5-[(5-phospho-1-deoxy-D-ribulos-1-ylimino)methylamino]-1-(5-phospho-beta-D-ribosyl)imidazole-4-carboxamide [RHEA:15469]
Step 5 of 9: imidazole glycerol-phosphate synthase (EC 4.3.2.10). Genes: hisF (D3H35_21455, A0A398CN64)
  5-[(5-phospho-1-deoxy-D-ribulos-1-ylimino)methylamino]-1-(5-phospho-beta-D-ribosyl)imidazole-4-carboxamide + L-glutamine = D-erythro-1-(imidazol-4-yl)glycerol 3-phosphate + 5-amino-1-(5-phospho-beta-D-ribosyl)imidazole-4-carboxamide + L-glutamate + H(+) [RHEA:24793]
Step 5 of 9: imidazole glycerol-phosphate synthase (EC 4.3.2.10); glutaminase (EC 3.5.1.2). Genes: hisH (D3H35_21465, A0A398CE89)
  5-[(5-phospho-1-deoxy-D-ribulos-1-ylimino)methylamino]-1-(5-phospho-beta-D-ribosyl)imidazole-4-carboxamide + L-glutamine = D-erythro-1-(imidazol-4-yl)glycerol 3-phosphate + 5-amino-1-(5-phospho-beta-D-ribosyl)imidazole-4-carboxamide + L-glutamate + H(+) [RHEA:24793]
  L-glutamine + H2O = L-glutamate + NH4(+) [RHEA:15889]
Step 6 of 9: imidazoleglycerol-phosphate dehydratase (EC 4.2.1.19). Genes: hisB (D3H35_21470, A0A398CPY1)
  D-erythro-1-(imidazol-4-yl)glycerol 3-phosphate = 3-(imidazol-4-yl)-2-oxopropyl phosphate + H2O [RHEA:11040]
Step 7 of 9: histidinol-phosphate transaminase (EC 2.6.1.9). Genes: hisC (D3H35_04985, A0A398CQK0), hisC (D3H35_03995, A0A398CTQ5)
  L-histidinol phosphate + 2-oxoglutarate = 3-(imidazol-4-yl)-2-oxopropyl phosphate + L-glutamate [RHEA:23744]
Step 8 of 9: histidinol-phosphatase (EC 3.1.3.15). Genes: hisJ (D3H35_21445, A0A398CIJ5), D3H35_19460 (A0A398CJE3), D3H35_18935 (A0A398CK48), D3H35_25410 (A0A398CMV0)
  L-histidinol phosphate + H2O = L-histidinol + phosphate [RHEA:14465]
Step 9 of 9: histidinol dehydrogenase (EC 1.1.1.23). Genes: hisD (D3H35_21475, A0A398CF41)
  L-histidinol + 2 NAD(+) + H2O = L-histidine + 2 NADH + 3 H(+) [RHEA:20641]

Not placed at a step:
Other members. Genes: hisZ (D3H35_21485, A0A398CMC7)
